# Amino acid metabolism > biosynthesis > glutamate family > histidine > histidinol-phosphate aminotransferase

Organism: Solanum lycopersicum
Source: MapMan bin assignment (PLAZA 5.0)

Genes assigned to this bin (1):
- LOC101260925 (histidinol-phosphate aminotransferase, chloroplastic)

Identifier: 4.1.1.2.7
Parent bin: Amino acid metabolism > biosynthesis > glutamate family > histidine
